# Inositol phosphate metabolism - Bradyrhizobium ottawaense
KEGG pathway bot00562
Organism: Bradyrhizobium ottawaense (Prokaryotes > Bacteria > Alphaproteobacteria > Bradyrhizobium)
Derived from the reference map by orthology, which does not show that the pathway is active here.
Class: Metabolism > Carbohydrate metabolism

[Reactions]
- 1D-myo-Inositol 3-phosphate => myo-Inositol. 1D-myo-Inositol 3-phosphate + H2O <=> myo-Inositol + Orthophosphate (R01187, EC 3.1.3.25). Catalysed by myo-inositol-1(or 4)-monophosphatase: CIT37_17605, CIT37_05890.
- Inositol 1-phosphate => myo-Inositol. Inositol 1-phosphate + H2O <=> myo-Inositol + Orthophosphate (R01185, EC 3.1.3.25). Catalysed by myo-inositol-1(or 4)-monophosphatase: CIT37_17605, CIT37_05890.
- 3-Oxopropanoate => Acetyl-CoA. 3-Oxopropanoate + CoA + NAD+ <=> Acetyl-CoA + CO2 + NADH + H+ (R00705, EC 1.2.1.18, 1.2.1.27). Catalysed by malonate-semialdehyde dehydrogenase (acetylating) / methylmalonate-semialdehyde dehydrogenase: CIT37_34215.
- 3-Oxopropanoate => Acetyl-CoA. 3-Oxopropanoate + CoA + NADP+ <=> Acetyl-CoA + CO2 + NADPH + H+ (R00706, EC 1.2.1.18). Catalysed by malonate-semialdehyde dehydrogenase (acetylating) / methylmalonate-semialdehyde dehydrogenase: CIT37_34215.
- Glycerone phosphate => D-Glyceraldehyde 3-phosphate. D-Glyceraldehyde 3-phosphate <=> Glycerone phosphate (R01015, EC 5.3.1.1). Catalysed by triosephosphate isomerase (TIM): tpiA (CIT37_30155).
- myo-Inositol 4-phosphate => myo-Inositol. myo-Inositol 4-phosphate + H2O <=> myo-Inositol + Orthophosphate (R01186, EC 3.1.3.25). Catalysed by myo-inositol-1(or 4)-monophosphatase: CIT37_17605, CIT37_05890.
